Target: Bmp6
Organism: Mus musculus (translated from human by orthology)
Evidence: text mining, prediction, high-throughput screens or automatic expansion of pathway diagrams; not curated as such by hand
Identifier: P20722
Protein name: Bone morphogenetic protein 6

Text-mined or predicted regulation:
1. Esr2 (Estrogen receptor beta) induces transcription of Bmp6 [ExTRI; PMID 15040833]
2. Sp1 induces transcription of Bmp6 [ExTRI; PMID 16232348]
3. Transcription factors without a cited paper, each regulates transcription of Bmp6: Bach1, Cbx2, Maff, Mafg, Mafk, Nfe2l1, Nfyb, Prdm1 [ReMap, DoRothEA confidence D]; Cebpa, E2f1, Egr1, Fos, Foxa1, Gata3, Hnf4a, Mitf, Stat1, Tfap2c [PAZAR, DoRothEA confidence D]; Ctcf [ENCODE-distal, PAZAR, DoRothEA confidence D]; Ep300 [ENCODE-distal]; Gata2 [JASPAR, PAZAR, DoRothEA confidence C]